Pentose phosphate pathway in Neptunomonas qingdaonensis CGMCC 1 10971
Subsystem of EMBL GEMs Neptunomonas qingdaonensis CGMCC 1 10971, a genome-scale metabolic model of Neptunomonas qingdaonensis CGMCC 1 10971. It holds 10 reactions and 7 genes.
The model file names no subsystems; reactions are grouped by the subsystem or pathway that their identifiers have in BiGG, VMH, KEGG or MetaCyc, so a group may be only a fragment of its pathway.

1. Glucose 6-phosphate dehydrogenase (G6PDH2r), EC 1.1.1.49
   D-Glucose 6-phosphate + NADP+ ⇌ 6-phospho-D-glucono-1,5-lactone + H+ + NADPH  (cytosol)
   Genes: WP_090725735.1

2. Glucose 6 phosphate isomerase (G6PI), EC 5.3.1.9
   D-Glucose 6-phosphate ⇌ Beta D glucose 6 phosphate  (cytosol)
   Genes: WP_090730504.1

3. Beta-D-Glucose-6-phosphate NADP+ 1-oxoreductase (G6PBDH), EC 1.1.1.49
   NADP+ + Beta D glucose 6 phosphate → 6-phospho-D-glucono-1,5-lactone + H+ + NADPH  (cytosol)
   Genes: WP_090725735.1

4. Ribose-5-phosphate isomerase (RPI), EC 5.3.1.6
   Alpha-D-Ribose 5-phosphate ⇌ D-Ribulose 5-phosphate  (cytosol)
   Genes: WP_090730363.1

5. Ribulose 5-phosphate 3-epimerase (RPE), EC 5.1.3.1
   D-Ribulose 5-phosphate ⇌ D-Xylulose 5-phosphate  (cytosol)
   Genes: WP_090724512.1

6. Transketolase (TKT1), EC 2.2.1.1
   Alpha-D-Ribose 5-phosphate + D-Xylulose 5-phosphate ⇌ Glyceraldehyde 3-phosphate + Sedoheptulose 7-phosphate  (cytosol)
   Genes: WP_090723592.1

7. Transaldolase (TALA), EC 2.2.1.2
   Glyceraldehyde 3-phosphate + Sedoheptulose 7-phosphate ⇌ D-Erythrose 4-phosphate + D-Fructose 6-phosphate  (cytosol)
   Genes: WP_090728508.1

8. Transketolase (TKT2), EC 2.2.1.1
   D-Erythrose 4-phosphate + D-Xylulose 5-phosphate ⇌ D-Fructose 6-phosphate + Glyceraldehyde 3-phosphate  (cytosol)
   Genes: WP_090723592.1

9. Phosphofructokinase (s7p) (PFK_3), EC 2.7.1.11
   ATP + Sedoheptulose 7-phosphate → ADP + H+ + Sedoheptulose 1,7-bisphosphate  (cytosol)
   Genes: WP_090731059.1

10. Sedoheptulose-bisphosphatase (SBP), EC 3.1.3.37
   H2O + Sedoheptulose 1,7-bisphosphate → Phosphate + Sedoheptulose 7-phosphate  (cytosol)